UDP-alpha-D-xylose biosynthesis in Dokdonia donghaensis DSW-1

Class: Nucleotide-sugar biosynthesis. Proteins placed by automatic annotation (unreviewed entries).

Other members. Genes: NV36_08900 (A0A0A2GX98)
